Pathway: Fc gamma R-mediated phagocytosis - Petaurus breviceps papuanus (sugar glider)
KEGG pathway pbrv04666
Organism: Petaurus breviceps papuanus (sugar glider) (Eukaryotes > Animals > Mammals > other Metatheria)
Genes are placed on KEGG's reference pathway by orthology. The organism may not use every step.
Class: Organismal Systems > Immune system

Interactions and regulation (reference wiring, genes placed by orthology):
* PTPRC activates HCK/LYN by dephosphorylation.
* HCK/LYN activates 138166191 [FCGR3] and GAB2 by phosphorylation.
* GAB2 binds PIK3CB group (PIK3CB, PIK3CD, PIK3CA, PIK3R2, PIK3R1, 138165020 [PIK3R1_2_3], 138165383 [PIK3R1_2_3]).
* PIK3CB group activates PLCG1/PLCG2 by binding.
* PIK3CB group indirectly activates the complex of DNM2 + BIN1/AMPH.
* PIK3CB group activates Phosphatidylinositol-3,4,5-trisphosphate.
* Phosphatidylinositol-3,4,5-trisphosphate binds PLCG1/PLCG2.
* Phosphatidylinositol-3,4,5-trisphosphate activates PLD2/PLD1 and AKT3/AKT2/AKT1.
* Phosphatidylinositol-3,4,5-trisphosphate indirectly activates MYO10.
* AKT3/AKT2/AKT1 activates RPS6KB1/138161665 [RPS6KB]/138161684 [RPS6KB].
* PLCG1/PLCG2 activates D-myo-Inositol 1,4,5-trisphosphate and Diacylglycerol.
* Diacylglycerol activates PRKCD/PRKCE.
* PRKCD/PRKCE inhibits MARCKS/MARCKSL1 by phosphorylation.
* PRKCD/PRKCE activates RAF1 and PLA2G6.
* RAF1 activates MAP2K1 by phosphorylation.
* MAP2K1 activates MAPK3/MAPK1 by phosphorylation.
* MAPK3/MAPK1 activates PLA2G4A group (PLA2G4A, PLA2G4C, PLA2G4B, PLA2G4E, PLA2G4D, PLA2G4F).
* PLA2G4A group activates Arachidonate.
* PLA2G6 activates Arachidonate.
* PLD2/PLD1 activates SPHK1/SPHK2.
* PLD2/PLD1 activates Phosphatidate.
* Phosphatidate activates PIP5K1C/PIP5K1B/138162229 [PIP5K] and PLPP1 group (PLPP1, PLPP2, 138164939 [PLPP1_2_3], 138165308 [PLPP1_2_3]).
* PLPP1 group activates Diacylglycerol.
* PIP5K1C/PIP5K1B/138162229 [PIP5K] activates 1-Phosphatidyl-D-myo-inositol 4,5-bisphosphate.
* 1-Phosphatidyl-D-myo-inositol 4,5-bisphosphate binds GSN/SCIN (indirect effect).
* 1-Phosphatidyl-D-myo-inositol 4,5-bisphosphate activates WAS.
* WAS activates ACTR2 group (ACTR2, ACTR3B, ARPC5, ARPC5L, ARPC4, ARPC3, ARPC1B, ARPC1A, ARPC2, 138146099 [ACTR3]).
* SPHK1/SPHK2 activates Sphingosine 1-phosphate.
* 138166191 [FCGR3] binds SYK.
* 138166191 [FCGR3] binds CRK/CRKL (indirect effect).
* SYK activates PIK3CB group and PLCG1/PLCG2 by phosphorylation.
* SYK indirectly activates PLD2/PLD1, ARF6 and VAV2/VAV1/VAV3.
* ARF6 activates PLD2/PLD1 and PIP5K1C/PIP5K1B/138162229 [PIP5K].
* VAV2/VAV1/VAV3 activates RAC1/RAC2.
* VAV2/VAV1/VAV3 indirectly activates CDC42.
* CDC42 activates the complex of WAS + VASP.
* RAC1/RAC2 activates PIP5K1C/PIP5K1B/138162229 [PIP5K] and PAK1.
* RAC1/RAC2 indirectly activates WASF1 group (WASF1, WASF2, WASF3, 138142147 [WASF3]) and ARF6.
* WASF1 group activates ACTR2 group.
* PAK1 activates LIMK1/LIMK2 by phosphorylation.
* LIMK1/LIMK2 inhibits CFL1/CFL2 by phosphorylation.
* CRK/CRKL activates DOCK1 by binding.
* DOCK1 activates RAC1/RAC2.
* LAT binds PIK3CB group.
* 138156917 [IGH] activates 138166191 [FCGR3] by binding.
* Calcium cation activates PRKCA/PRKCB/PRKCG and GSN/SCIN.
* PRKCA/PRKCB/PRKCG activates PLA2G6 and NCF1.
* ASAP2/ASAP3/ASAP1 activates ARF6.

Genes:
* PIP5K1C (138160266): 1-phosphatidylinositol-4-phosphate 5-kinase [K00889; EC 2.7.1.68]
* PIP5K1B (138160291): 1-phosphatidylinositol-4-phosphate 5-kinase [K00889; EC 2.7.1.68]
* 138162229: 1-phosphatidylinositol-4-phosphate 5-kinase [K00889; EC 2.7.1.68]
* PIK3CB (138142833): phosphatidylinositol-4,5-bisphosphate 3-kinase catalytic subunit alpha/beta/delta [K00922; EC 2.7.1.153]
* PIK3CD (138154225): phosphatidylinositol-4,5-bisphosphate 3-kinase catalytic subunit alpha/beta/delta [K00922; EC 2.7.1.153]
* PIK3CA (138174464): phosphatidylinositol-4,5-bisphosphate 3-kinase catalytic subunit alpha/beta/delta [K00922; EC 2.7.1.153]
* 138164939: phospholipid phosphatase [K01080; EC 3.1.3.4, 3.1.3.113, 3.1.3.114, 3.1.3.115]
* 138165308: phospholipid phosphatase [K01080; EC 3.1.3.4, 3.1.3.113, 3.1.3.114, 3.1.3.115]
* PLPP1 (138167531): phospholipid phosphatase [K01080; EC 3.1.3.4, 3.1.3.113, 3.1.3.114, 3.1.3.115]
* PLPP2 (138173289): phospholipid phosphatase [K01080; EC 3.1.3.4, 3.1.3.113, 3.1.3.114, 3.1.3.115]
* PLD2 (138142184): phospholipase D1/2 [K01115; EC 3.1.4.4]
* PLD1 (138157778): phospholipase D1/2 [K01115; EC 3.1.4.4]
* PLCG1 (138142530): phosphatidylinositol phospholipase C, gamma-1 [K01116; EC 3.1.4.11]
* PIK3R2 (138143450): phosphoinositide-3-kinase regulatory subunit alpha/beta/delta [K02649]
* 138165020: phosphoinositide-3-kinase regulatory subunit alpha/beta/delta [K02649]
* 138165383: phosphoinositide-3-kinase regulatory subunit alpha/beta/delta [K02649]
* PIK3R1 (138167502): phosphoinositide-3-kinase regulatory subunit alpha/beta/delta [K02649]
* PRKCA (138152611): (RefSeq) protein kinase C alpha type isoform X1 [K02677; EC 2.7.11.13]
* INPP5D (138173257): phosphatidylinositol-3,4,5-trisphosphate 5-phosphatase 1 [K03084; EC 3.1.3.86]
* RAF1 (138158036): (RefSeq) RAF proto-oncogene serine\/threonine-protein kinase [K04366; EC 2.7.11.1]
* MAP2K1 (138169106): (RefSeq) dual specificity mitogen-activated protein kinase kinase 1 isoform X1 [K04368; EC 2.7.12.2]
* MAPK3 (138142603): (RefSeq) mitogen-activated protein kinase 3 isoform X1 [K04371; EC 2.7.11.24]
* MAPK1 (138171419): (RefSeq) mitogen-activated protein kinase 1 [K04371; EC 2.7.11.24]
* RAC1 (138158739): Ras-related C3 botulinum toxin substrate 1 [K04392]
* CDC42 (138154061): cell division control protein 42 [K04393]
* PAK1 (138148300): (RefSeq) serine\/threonine-protein kinase PAK 1 isoform X1 [K04409; EC 2.7.11.1]
* CRK (138162485): C-crk adapter molecule crk [K04438]
* CRKL (138171408): C-crk adapter molecule crk [K04438]
* AKT3 (138143237): (RefSeq) RAC-gamma serine\/threonine-protein kinase [K04456; EC 2.7.11.1]
* AKT2 (138154252): (RefSeq) RAC-beta serine\/threonine-protein kinase [K04456; EC 2.7.11.1]
* AKT1 (138173755): (RefSeq) RAC-alpha serine\/threonine-protein kinase isoform X1 [K04456; EC 2.7.11.1]
* RPS6KB1 (138153771): (RefSeq) ribosomal protein S6 kinase beta-1 isoform X1 [K04688; EC 2.7.11.1]
* 138161665: ribosomal protein S6 kinase beta-2 [K04688; EC 2.7.11.1]
* 138161684: ribosomal protein S6 kinase beta-2 [K04688; EC 2.7.11.1]
* SPHK1 (138152479): sphingosine kinase [K04718; EC 2.7.1.91]
* SPHK2 (138173380): sphingosine kinase [K04718; EC 2.7.1.91]
* VAV2 (138147066): guanine nucleotide exchange factor VAV [K05730]
* VAV1 (138157530): guanine nucleotide exchange factor VAV [K05730]
* VAV3 (138162929): guanine nucleotide exchange factor VAV [K05730]
* LIMK1 (138162386): (RefSeq) LIM domain kinase 1 [K05743; EC 2.7.11.1]
* LIMK2 (138156366): (RefSeq) LIM domain kinase 2 isoform X1 [K05744; EC 2.7.11.1]
* WAS (138177155): Wiskott-Aldrich syndrome protein [K05747]
* WASF2 (138154569): WAS protein family, member 2 [K05748]
* WASF1 (138152958): WAS protein family, member 1 [K05753]
* ARPC5 (138150989): actin related protein 2/3 complex, subunit 5 [K05754]
* ARPC5L (138157196): actin related protein 2/3 complex, subunit 5 [K05754]
* ARPC4 (138158073): actin related protein 2/3 complex, subunit 4 [K05755]
* ARPC3 (138156499): actin related protein 2/3 complex, subunit 3 [K05756]
* ARPC1B (138158625): actin related protein 2/3 complex, subunit 1A/1B [K05757]
* ARPC1A (138158636): actin related protein 2/3 complex, subunit 1A/1B [K05757]
* ARPC2 (138151641): actin related protein 2/3 complex, subunit 2 [K05758]
* CFL1 (138144865): cofilin [K05765]
* CFL2 (138156778): cofilin [K05765]
* GSN (138150383): gelsolin [K05768]
* SCIN (138165980): gelsolin [K05768]
* LYN (138170554): (RefSeq) tyrosine-protein kinase Lyn isoform X1 [K05854; EC 2.7.10.2]
* SYK (138160624): (RefSeq) tyrosine-protein kinase SYK isoform X1 [K05855; EC 2.7.10.2]
* PLCG2 (138149213): phosphatidylinositol phospholipase C, gamma-2 [K05859; EC 3.1.4.11]
* PRKCD (138166991): (RefSeq) protein kinase C delta type [K06068; EC 2.7.11.13]
* 138142147: WAS protein family, member 3 [K06083]
* WASF3 (138154750): WAS protein family, member 3 [K06083]
* VASP (138161946): vasodilator-stimulated phosphoprotein [K06274]
* 138166191: low affinity immunoglobulin gamma Fc receptor III [K06463]
* PTPRC (138151048): receptor-type tyrosine-protein phosphatase C [K06478; EC 3.1.3.48]
* 138156917: immunoglobulin heavy chain [K06856]
* LAT (138143152): linker for activation of T cells family member 1 [K07362]
* RAC2 (138156648): Ras-related C3 botulinum toxin substrate 2 [K07860]
* ARF6 (138156844): ADP-ribosylation factor 6 [K07941]
* NCF1 (138162392): neutrophil cytosolic factor 1 [K08011]
* GAB2 (138148313): GRB2-associated-binding protein 2 [K08091]
* HCK (138150458): (RefSeq) tyrosine-protein kinase HCK isoform X1 [K08893; EC 2.7.10.2]
* ASAP2 (138143546): Arf-GAP with SH3 domain, ANK repeat and PH domain-containing protein [K12488]
* ASAP3 (138154237): Arf-GAP with SH3 domain, ANK repeat and PH domain-containing protein [K12488]
* ASAP1 (138155943): Arf-GAP with SH3 domain, ANK repeat and PH domain-containing protein [K12488]
* MYO10 (138171837): myosin X [K12559]
* MARCKS (138152924): myristoylated alanine-rich C-kinase substrate [K12561]
* BIN1 (138145239): amphiphysin [K12562]
* AMPH (138158253): amphiphysin [K12562]
* MARCKSL1 (138146310): MARCKS-related protein [K13536]
* DOCK1 (138172127): dedicator of cytokinesis protein 1 [K13708]
* INPPL1 (138143441): phosphatidylinositol-3,4,5-trisphosphate 5-phosphatase 2 [K15909; EC 3.1.3.86]
* PLA2G4A (138151014): cytosolic phospholipase A2 [K16342; EC 3.1.1.4]
* PLA2G4C (138173316): cytosolic phospholipase A2 [K16342; EC 3.1.1.4]
* PLA2G4B (138175426): cytosolic phospholipase A2 [K16342; EC 3.1.1.4]
* PLA2G4E (138175432): cytosolic phospholipase A2 [K16342; EC 3.1.1.4]
* PLA2G4D (138175433): cytosolic phospholipase A2 [K16342; EC 3.1.1.4]
* PLA2G4F (138175434): cytosolic phospholipase A2 [K16342; EC 3.1.1.4]
* PLA2G6 (138156676): calcium-independent phospholipase A2 [K16343; EC 3.1.1.4]
* ACTR2 (138146842): actin-related protein 2 [K17260]
* PRKCE (138148800): (RefSeq) protein kinase C epsilon type [K18050; EC 2.7.11.13]
* 138146099: actin-related protein 3 [K18584]
* ACTR3B (138158214): actin-related protein 3 [K18584]
* PRKCB (138175800): (RefSeq) protein kinase C beta type isoform X1 [K19662; EC 2.7.11.13]
* PRKCG (138173391): (RefSeq) protein kinase C gamma type [K19663; EC 2.7.11.13]
* DNM2 (138157465): dynamin 2 [K23484; EC 3.6.5.5]
